A KEGG organism pathway
Organism: Aquitalea sp. USM4 (Prokaryotes > Bacteria > Betaproteobacteria > Aquitalea)
The steps and any description are KEGG's general ones. This genome's genes are matched to them by orthology.

Reaction sequence 1
(1) Phosphoenolpyruvate + D-Erythrose 4-phosphate => 2-Dehydro-3-deoxy-D-arabino-heptonate 7-phosphate. Phosphoenolpyruvate + D-Erythrose 4-phosphate + H2O <=> 2-Dehydro-3-deoxy-D-arabino-heptonate 7-phosphate + Orthophosphate (R01826, EC 2.5.1.54). Catalysed by 3-deoxy-7-phosphoheptulonate synthase: DKK66_07415; 3-deoxy-7-phosphoheptulonate synthase: aroF (DKK66_17225).
(2) 2-Dehydro-3-deoxy-D-arabino-heptonate 7-phosphate => 3-Dehydroquinate. 2-Dehydro-3-deoxy-D-arabino-heptonate 7-phosphate <=> 3-Dehydroquinate + Orthophosphate (R03083, EC 4.2.3.4). Catalysed by 3-dehydroquinate synthase: DKK66_09525.
(3) 3-Dehydroquinate <=> 3-Dehydroshikimate. 3-Dehydroquinate <=> 3-Dehydroshikimate + H2O (R03084, EC 4.2.1.10). Catalysed by 3-dehydroquinate dehydratase II: aroQ (DKK66_03965), aroQ (DKK66_18435).
(4) 3-Dehydroshikimate <=> Shikimate. Shikimate + NADP+ <=> 3-Dehydroshikimate + NADPH + H+ (R02413, EC 1.1.1.25). Catalysed by shikimate dehydrogenase: DKK66_11685.
(5) Shikimate => Shikimate 3-phosphate. ATP + Shikimate <=> ADP + Shikimate 3-phosphate (R02412, EC 2.7.1.71). Catalysed by shikimate kinase: DKK66_09530.
(6) Shikimate 3-phosphate <=> 5-O-(1-Carboxyvinyl)-3-phosphoshikimate. Phosphoenolpyruvate + Shikimate 3-phosphate <=> Orthophosphate + 5-O-(1-Carboxyvinyl)-3-phosphoshikimate (R03460, EC 2.5.1.19). Catalysed by 3-phosphoshikimate 1-carboxyvinyltransferase: aroA (DKK66_12995).
(7) 5-O-(1-Carboxyvinyl)-3-phosphoshikimate => Chorismate. 5-O-(1-Carboxyvinyl)-3-phosphoshikimate <=> Chorismate + Orthophosphate (R01714, EC 4.2.3.5). Catalysed by chorismate synthase: DKK66_02935.

Reaction sequence 2
(1) Chorismate => Anthranilate. Chorismate + Ammonia <=> Anthranilate + Pyruvate + H2O (R00985, EC 4.1.3.27). Catalysed by anthranilate synthase component I: DKK66_19510; anthranilate synthase component II: DKK66_17020. Alternatively: Chorismate + L-Glutamine <=> Anthranilate + Pyruvate + L-Glutamate (R00986, EC 4.1.3.27). Catalysed by anthranilate synthase component I: DKK66_19510; anthranilate synthase component II: DKK66_17020.
(2) Anthranilate <=> N-(5-Phospho-D-ribosyl)anthranilate. N-(5-Phospho-D-ribosyl)anthranilate + Diphosphate <=> Anthranilate + 5-Phospho-alpha-D-ribose 1-diphosphate (R01073, EC 2.4.2.18). Catalysed by anthranilate phosphoribosyltransferase: trpD (DKK66_17015).
(3) N-(5-Phospho-D-ribosyl)anthranilate <=> 1-(2-Carboxyphenylamino)-1-deoxy-D-ribulose 5-phosphate (R03509, EC 5.3.1.24). Catalysed by phosphoribosylanthranilate isomerase: DKK66_14355.
(4) 1-(2-Carboxyphenylamino)-1-deoxy-D-ribulose 5-phosphate <=> Indoleglycerol phosphate. 1-(2-Carboxyphenylamino)-1-deoxy-D-ribulose 5-phosphate <=> Indoleglycerol phosphate + CO2 + H2O (R03508, EC 4.1.1.48). Catalysed by indole-3-glycerol phosphate synthase: DKK66_00070.
(5) Indoleglycerol phosphate <=> L-Tryptophan. L-Serine + Indoleglycerol phosphate <=> L-Tryptophan + D-Glyceraldehyde 3-phosphate + H2O (R02722, EC 4.2.1.20). Catalysed by tryptophan synthase alpha chain: DKK66_14365; tryptophan synthase beta chain: trpB (DKK66_14360).

Reaction sequence 3
(1) Chorismate <=> Prephenate (R01715, EC 5.4.99.5). Catalysed by chorismate mutase / prephenate dehydratase: DKK66_17240.
(2) Prephenate => Phenylpyruvate. Prephenate <=> Phenylpyruvate + H2O + CO2 (R01373, EC 4.2.1.51). Catalysed by chorismate mutase / prephenate dehydratase: DKK66_17240.
(3) Phenylpyruvate <=> L-Phenylalanine. L-Phenylalanine + 2-Oxoglutarate <=> Phenylpyruvate + L-Glutamate (R00694, EC 2.6.1.57, 2.6.1.9). Catalysed by histidinol-phosphate aminotransferase: DKK66_07500, DKK66_08850, DKK66_09695; aromatic-amino-acid transaminase: DKK66_00165, DKK66_02585.

Reaction sequence 4
(1) Chorismate <=> Prephenate. Reaction R01715 (DKK66_17240), as in step 1 of reaction sequence 3.
(2) Prephenate <=> 3-(4-Hydroxyphenyl)pyruvate. Prephenate + NAD+ <=> 3-(4-Hydroxyphenyl)pyruvate + CO2 + NADH + H+ (R01728, EC 1.3.1.12). Catalysed by prephenate dehydrogenase: DKK66_12815.
(3) 3-(4-Hydroxyphenyl)pyruvate <=> L-Tyrosine. L-Tyrosine + 2-Oxoglutarate <=> 3-(4-Hydroxyphenyl)pyruvate + L-Glutamate (R00734, EC 2.6.1.57, 2.6.1.9). Catalysed by histidinol-phosphate aminotransferase: DKK66_07500, DKK66_08850, DKK66_09695; aromatic-amino-acid transaminase: DKK66_00165, DKK66_02585.

Further reactions
* Prephenate => L-Arogenate. Oxaloacetate + L-Arogenate <=> L-Aspartate + Prephenate (R01731, EC 2.6.1.57). Catalysed by aromatic-amino-acid transaminase: DKK66_00165, DKK66_02585.
* L-Arogenate => L-Phenylalanine. L-Arogenate <=> L-Phenylalanine + H2O + CO2 (R00691, EC 4.2.1.51). Catalysed by chorismate mutase / prephenate dehydratase: DKK66_17240.
* 3-Dehydroshikimate => 3,4-Dihydroxybenzoate. 3-Dehydroshikimate <=> 3,4-Dihydroxybenzoate + H2O (R01627, EC 4.2.1.118). Catalysed by 3-dehydroshikimate dehydratase: DKK66_18615.
* Shikimate <=> 3-Dehydroshikimate. Shikimate + NAD+ <=> 3-Dehydroshikimate + NADH + H+ (R06847, EC 1.1.1.24). Catalysed by quinate/shikimate dehydrogenase (NAD+): DKK66_18620.
* Chorismate => 3-Hydroxybenzoate. Chorismate <=> 3-Hydroxybenzoate + Pyruvate (R10597, EC 4.1.3.45). Catalysed by chorismate lyase / 3-hydroxybenzoate synthase: DKK66_12230.
* Indoleglycerol phosphate <=> Indole. Indoleglycerol phosphate <=> Indole + D-Glyceraldehyde 3-phosphate (R02340, EC 4.2.1.20). Catalysed by tryptophan synthase alpha chain: DKK66_14365; tryptophan synthase beta chain: trpB.
* Indole => L-Tryptophan. L-Serine + Indole <=> L-Tryptophan + H2O (R00674, EC 4.2.1.20). Catalysed by tryptophan synthase alpha chain: DKK66_14365; tryptophan synthase beta chain: trpB.
* L-Phenylalanine => L-Tyrosine. Tetrahydrobiopterin + L-Phenylalanine + Oxygen <=> Dihydrobiopterin + L-Tyrosine + H2O (R01795, EC 1.14.16.1). Catalysed by phenylalanine-4-hydroxylase: DKK66_13435.
* Quinate <=> 3-Dehydroquinate. Quinate + NAD+ <=> 3-Dehydroquinate + NADH + H+ (R01872, EC 1.1.1.24). Catalysed by quinate/shikimate dehydrogenase (NAD+): DKK66_18620.

Compounds on the reference map, across all species
Phosphoenolpyruvate; L-Tryptophan; L-Phenylalanine; L-Tyrosine; Anthranilate; 5-Phospho-alpha-D-ribose 1-diphosphate; Phenylpyruvate; 3,4-Dihydroxybenzoate; Chorismate; Prephenate; D-Erythrose 4-phosphate; Quinate; D-Fructose 1,6-bisphosphate; L-Aspartate 4-semialdehyde; Indole; Shikimate; 3-Hydroxybenzoate; L-Arogenate; 3-Dehydroquinate; D-Fructose 1-phosphate; 3-(4-Hydroxyphenyl)pyruvate; 5-O-(1-Carboxyvinyl)-3-phosphoshikimate; 1-(2-Carboxyphenylamino)-1-deoxy-D-ribulose 5-phosphate; 3-Dehydroshikimate; Shikimate 3-phosphate; Indoleglycerol phosphate; N-(5-Phospho-D-ribosyl)anthranilate; 2-Dehydro-3-deoxy-D-arabino-heptonate 7-phosphate; 6-Deoxy-5-ketofructose 1-phosphate; 2-Amino-3,7-dideoxy-D-threo-hept-6-ulosonic acid; L-Homophenylalanine; 2-Oxo-4-phenylbutyric acid; 2-Benzylmalic acid; 3-Benzylmalic acid; (4R,5R)-4,5-Dihydroxycyclohexa-1(6),2-diene-1-carboxylate

The pathway described above: Phenylalanine, tyrosine and tryptophan biosynthesis - Aquitalea sp. USM4
KEGG pathway aqs00400
Class: Metabolism > Amino acid metabolism

Modules complete in this genome
* Shikimate pathway, phosphoenolpyruvate + erythrose-4P => chorismate (M00022)
* Tryptophan biosynthesis, chorismate => tryptophan (M00023)
* Phenylalanine biosynthesis, chorismate => phenylpyruvate => phenylalanine (M00024)
* Tyrosine biosynthesis, chorismate => HPP => tyrosine (M00025)

Related pathways
* Glycolysis / Gluconeogenesis; Pentose phosphate pathway; Ubiquinone and other terpenoid-quinone biosynthesis; Tyrosine metabolism; Phenylalanine metabolism; Benzoate degradation; Tryptophan metabolism; Carbon fixation by Calvin cycle; Folate biosynthesis
